Tetrahydrofolate interconversion in Pseudohalioglobus lutimaris

Class: One-carbon metabolism. Proteins placed by automatic annotation (unreviewed entries).

Member: glycine hydroxymethyltransferase (EC 2.1.2.1). Genes: glyA (C0039_11580, A0A2N5X2E4)
  (6R)-5,10-methylene-5,6,7,8-tetrahydrofolate + glycine + H2O = (6S)-5,6,7,8-tetrahydrofolate + L-serine [RHEA:15481]
Member: methylenetetrahydrofolate reductase (NADH) (EC 1.5.1.54); methylenetetrahydrofolate reductase [NAD(P)H] (EC 1.5.1.20). Genes: metF (C0039_02315, A0A2N5X920)
  (6S)-5-methyl-5,6,7,8-tetrahydrofolate + NAD(+) = (6R)-5,10-methylene-5,6,7,8-tetrahydrofolate + NADH + H(+) [RHEA:19821]
Member: formate--tetrahydrofolate ligase (EC 6.3.4.3). Genes: fhs (C0039_19280, A0A2N5WXK1)
  (6S)-5,6,7,8-tetrahydrofolate + formate + ATP = (6R)-10-formyltetrahydrofolate + ADP + phosphate [RHEA:20221]
Member: methylenetetrahydrofolate dehydrogenase (NADP(+)) (EC 1.5.1.5); methenyltetrahydrofolate cyclohydrolase (EC 3.5.4.9). Genes: folD (C0039_07900, A0A2N5X4P1)
  (6R)-5,10-methylene-5,6,7,8-tetrahydrofolate + NADP(+) = (6R)-5,10-methenyltetrahydrofolate + NADPH [RHEA:22812]
  (6R)-5,10-methenyltetrahydrofolate + H2O = (6R)-10-formyltetrahydrofolate + H(+) [RHEA:23700]
